Glycine, serine, alanine, and threonine metabolism in Enterobacter mori LMG 25706
Subsystem of AGORA2 Enterobacter mori LMG 25706, a genome-scale metabolic model of Enterobacter mori LMG 25706, version 2.01. It holds 23 reactions and 23 genes.

reaction | equation | compartment | EC | gene rule | PMID
AACTOOR: Aminoacetone:Oxygen Oxidoreductase (Deaminating) (Flavin-Containing) | ammonioacetone + Water + O2 -> Hydrogen peroxide + methylglyoxal + Ammonium | cytosol | 1.4.3.21, 1.4.3.4, 1.4.3.6 | ENTMO_RS0111430 | -
ASPKi: aspartate kinase, irreversible | L-aspartate + ATP -> 4-Phospho-L-aspartate + ADP | cytosol | - | ENTMO_RS0102855 or ENTMO_RS0123470 | -
ASAD: aspartate-semialdehyde dehydrogenase | L-Aspartate 4-semialdehyde + Nicotinamide adenine dinucleotide phosphate + hydrogenphosphate <-> 4-Phospho-L-aspartate + proton + Nicotinamide adenine dinucleotide phosphate - reduced | cytosol | 1.2.1.11 | ENTMO_RS0122365 | -
CHOLD: choline dehydrogenase | Choline + Nicotinamide adenine dinucleotide -> betaine aldehyde + proton + Nicotinamide adenine dinucleotide - reduced | cytosol | 1.1.1.-, 1.1.1.1 | ENTMO_RS0106685 | -
BETALDHx: betaine-aldehyde dehydrogenase | betaine aldehyde + Water + Nicotinamide adenine dinucleotide -> glycine betaine + 2 proton + Nicotinamide adenine dinucleotide - reduced | cytosol | 1.2.1.8 | ENTMO_RS0106690 | -
BETALDHy: betaine-aldehyde dehydrogenase | betaine aldehyde + Water + Nicotinamide adenine dinucleotide phosphate -> glycine betaine + 2 proton + Nicotinamide adenine dinucleotide phosphate - reduced | cytosol | 1.2.1.8 | ENTMO_RS0106690 | -
HSDx: homoserine dehydrogenase (NADH) | L-homoserine + Nicotinamide adenine dinucleotide <-> L-Aspartate 4-semialdehyde + proton + Nicotinamide adenine dinucleotide - reduced | cytosol | 1.1.1.3 | ENTMO_RS0102855 or ENTMO_RS0123470 | -
HSDy: homoserine dehydrogenase (NADPH) | L-homoserine + Nicotinamide adenine dinucleotide phosphate <-> L-Aspartate 4-semialdehyde + proton + Nicotinamide adenine dinucleotide phosphate - reduced | cytosol | 1.1.1.3 | ENTMO_RS0123470 or ENTMO_RS0102855 | -
HSK: homoserine kinase | ATP + L-homoserine -> ADP + proton + O-phosphonato-L-homoserine(2-) | cytosol | 2.7.1.39 | ENTMO_RS0102850 | -
THRS: Threonine Synthase | Water + O-phosphonato-L-homoserine(2-) -> hydrogenphosphate + L-threonine | cytosol | 4.2.3.1 | ENTMO_RS0102845 | -
THRAi: Threonine aldolase | L-threonine -> Acetaldehyde + Glycine | cytosol | - | ENTMO_RS0108245 | -
GCCa: glycine-cleavage complex | Glycine + proton + Lipoylprotein -> S-Aminomethyldihydrolipoylprotein + Carbon dioxide | cytosol | 1.4.4.2 | ENTMO_RS0119935 | -
GCCb: glycine cleavage complex | S-Aminomethyldihydrolipoylprotein + 5,6,7,8-Tetrahydrofolate -> Dihydrolipolprotein + 5,10-Methylenetetrahydrofolate + Ammonium | cytosol | 2.1.2.10 | ENTMO_RS0119940 and ENTMO_RS0119945 | -
GCCc: glycine-cleavage complex | Dihydrolipolprotein + Nicotinamide adenine dinucleotide -> proton + Lipoylprotein + Nicotinamide adenine dinucleotide - reduced | cytosol | 1.8.1.4 | (ENTMO_RS0119940 and ENTMO_RS0119935) or (unknown gene and ENTMO_RS0119940 and unknown gene) | -
GLYATi: glycine C-acetyltransferase irreversible | Acetyl-CoA + Glycine -> L-2-amino-3-oxobutanoic acid + Coenzyme A | cytosol | - | ENTMO_RS0101110 | -
THRD: L-threonine dehydrogenase | Nicotinamide adenine dinucleotide + L-threonine -> L-2-amino-3-oxobutanoic acid + proton + Nicotinamide adenine dinucleotide - reduced | cytosol | 1.1.1.103 | ENTMO_RS0101105 | -
THRD_L: L-Threonine Deaminase | L-threonine -> 2-Oxobutanoate + Ammonium | cytosol | 4.3.1.19 | ENTMO_RS0121205 or ENTMO_RS0122810 | -
PGCDr: 3-Phospho-D-glycerateNAD+ 2-oxidoreductase | 3-Phospho-D-glycerate + Nicotinamide adenine dinucleotide <-> 3-phosphonatooxypyruvate(3-) + proton + Nicotinamide adenine dinucleotide - reduced | cytosol | 1.1.1.95 | ENTMO_RS24475 or ENTMO_RS0119980 | -
PSERT: Phosphoserine Transaminase | 3-phosphonatooxypyruvate(3-) + L-glutamate -> 2-Oxoglutarate + O-Phospho-L-serine | cytosol | 2.6.1.52 | ENTMO_RS0108420 | -
PSP_L: Phosphoserine Phosphatase (L-Serine) | Water + O-Phospho-L-serine -> hydrogenphosphate + L-serine | cytosol | 3.1.3.3 | ENTMO_RS0102945 | -
GHMT2: glycine hydroxymethyltransferase | L-serine + 5,6,7,8-Tetrahydrofolate -> Glycine + Water + 5,10-Methylenetetrahydrofolate | cytosol | - | ENTMO_RS0118005 | -
SPTc: serine-pyruvate aminotransferase | Pyruvate + L-serine <-> L-alanine + 3-hydroxypyruvate | cytosol | 2.6.1.51 | ENTMO_RS0108860 and ENTMO_RS0108860 | -
SERD_D: d_Serine deaminase | D-serine -> Ammonium + Pyruvate | cytosol | 4.3.1.18 | ENTMO_RS0101565 | -

Genes: ENTMO_RS0111430, ENTMO_RS0122365, ENTMO_RS0102855, ENTMO_RS0123470, ENTMO_RS0106690, ENTMO_RS0106685, ENTMO_RS0119935, ENTMO_RS0119940, ENTMO_RS0119945, ENTMO_RS0118005, ENTMO_RS0101110, ENTMO_RS0102850, ENTMO_RS24475, ENTMO_RS0119980, ENTMO_RS0108420, ENTMO_RS0102945, ENTMO_RS0101565, ENTMO_RS0108860, ENTMO_RS0108245, ENTMO_RS0101105, ENTMO_RS0121205, ENTMO_RS0122810, ENTMO_RS0102845